# Xylene degradation - Chryseotalea sp. WA131a
KEGG pathway chrw00622
Organism: Chryseotalea sp. WA131a (Prokaryotes > Bacteria > Bacteroidota > Chryseotalea)
Derived from the reference map by orthology, which does not show that the pathway is active here.
Only part of this genome's gene assignments is listed here.
Class: Metabolism > Xenobiotics biodegradation and metabolism

[Reactions]
* 2-Hydroxy-5-methyl-cis,cis-muconic semialdehyde => 2-Hydroxy-5-methyl-cis,cis-muconate. 2-Hydroxy-5-methyl-cis,cis-muconic semialdehyde + NAD+ + H2O <=> 2-Hydroxy-5-methyl-cis,cis-muconate + NADH + H+ (R05353, EC 1.2.1.85). Catalysed by aminomuconate-semialdehyde/2-hydroxymuconate-6-semialdehyde dehydrogenase: KA713_12395.
